EMBL GEMs Streptomyces cinnamoneus ATCC 12686: Fatty Acid Metabolism
Organism: Streptomyces cinnamoneus ATCC 12686
9 reactions and 7 genes.
The model file names no subsystems; reactions are grouped by the subsystem or pathway that their identifiers have in BiGG, VMH, KEGG or MetaCyc, so a group may be only a fragment of its pathway.

reaction | equation | compartment | EC | gene rule | PMID
FAO10 | ATP + 9 Coenzyme A + 7 Flavin adenine dinucleotide oxidized + 8 H2O + 8 Nicotinamide adenine dinucleotide + Octadecenoate (n-C18:1) -> 9 Acetyl-CoA + AMP + 7 Flavin adenine dinucleotide reduced + 8 H+ + 8 Nicotinamide adenine dinucleotide - reduced + Diphosphate | cytosol | - | WP_071962656.1 and WP_071964701.1 and WP_071965430.1 and WP_071965431.1 | -
FAO11 | ATP + 8 Coenzyme A + 6 Flavin adenine dinucleotide oxidized + 7 H2O + Hexadecenoate (n-C16:1) + 7 Nicotinamide adenine dinucleotide -> 8 Acetyl-CoA + AMP + 6 Flavin adenine dinucleotide reduced + 7 H+ + 7 Nicotinamide adenine dinucleotide - reduced + Diphosphate | cytosol | - | WP_071962656.1 and WP_071964701.1 and WP_071965430.1 and WP_071965431.1 | -
FAO2: Fatty acid oxidation (n-C16:0) | ATP + 8 Coenzyme A + 7 Flavin adenine dinucleotide oxidized + 7 H2O + Hexadecanoate (n-C16:0) + 7 Nicotinamide adenine dinucleotide -> 8 Acetyl-CoA + AMP + 7 Flavin adenine dinucleotide reduced + 7 H+ + 7 Nicotinamide adenine dinucleotide - reduced + Diphosphate | cytosol | - | WP_071962656.1 and WP_071964701.1 and WP_071965430.1 and WP_071965431.1 | -
FAO3: Fatty acid oxidation (octadecanoate) | ATP + 9 Coenzyme A + 8 Flavin adenine dinucleotide oxidized + 8 H2O + 8 Nicotinamide adenine dinucleotide + Octadecanoate (n-C18:0) -> 9 Acetyl-CoA + AMP + 8 Flavin adenine dinucleotide reduced + 8 H+ + 8 Nicotinamide adenine dinucleotide - reduced + Diphosphate | cytosol | - | WP_071962656.1 and WP_071964701.1 and WP_071965430.1 and WP_071965431.1 | -
FAS140: Fatty acid synthase  n C140 | Dodecanoate (n-C12:0) + 3 H+ + Malonyl-CoA + 2 Nicotinamide adenine dinucleotide phosphate - reduced -> CO2 + Coenzyme A + H2O + 2 Nicotinamide adenine dinucleotide phosphate + Tetradecanoate (n-C14:0) | cytosol | 2.3.1.85 | WP_071966637.1 | -
FAO1: Fatty acid oxidation (tetradecanoate) | ATP + 7 Coenzyme A + 6 Flavin adenine dinucleotide oxidized + 6 H2O + 6 Nicotinamide adenine dinucleotide + Tetradecanoate (n-C14:0) -> 7 Acetyl-CoA + AMP + 6 Flavin adenine dinucleotide reduced + 6 H+ + 6 Nicotinamide adenine dinucleotide - reduced + Diphosphate | cytosol | - | WP_071962656.1 and WP_071964701.1 and WP_071965430.1 and WP_071965431.1 | -
FAS200 | 3 H+ + Malonyl-CoA + 2 Nicotinamide adenine dinucleotide phosphate - reduced + Octadecanoate (n-C18:0) -> CO2 + Coenzyme A + H2O + 2 Nicotinamide adenine dinucleotide phosphate + Arachidic acid | cytosol | - | - | -
MCD: Malonyl-CoA Decarboxylase cytoplasmic | H+ + Malonyl-CoA -> Acetyl-CoA + CO2 | cytosol | 4.1.1.9 | WP_079273577.1 | -
PLCD | H2O + Phosphatidyl 1D myo inositol -> 1,2-Diacyl-sn-glycerol (dihexadecanoyl, n-C16:0) + H+ + 1D-myo-Inositol 1-phosphate | cytosol | - | WP_071967525.1 | -